Organism: Wenzhouxiangella sediminis. Proteins placed by automatic annotation (unreviewed entries).

Sub-pathway: N-formimidoyl-L-glutamate from L-histidine
Step 1 of 3: histidine ammonia-lyase (EC 4.3.1.3). Genes: hutH (DZC52_03215, A0A3E1KCR7)
  L-histidine = trans-urocanate + NH4(+) [RHEA:21232]
Step 2 of 3: urocanate hydratase (EC 4.2.1.49). Genes: hutU (DZC52_03210, A0A3E1KBN8)
  4-imidazolone-5-propanoate = trans-urocanate + H2O [RHEA:13101]
Step 3 of 3: imidazolonepropionase (EC 3.5.2.7). Genes: hutI (DZC52_03220, A0A3E1KBM3)
  4-imidazolone-5-propanoate + H2O = N-formimidoyl-L-glutamate [RHEA:23660]

Pathway: L-histidine degradation into L-glutamate (amino-acid degradation) in Wenzhouxiangella sediminis.
